# Folate biosynthesis - Streptococcus nidrosiense
KEGG pathway snid00790
Organism: Streptococcus nidrosiense (Prokaryotes > Bacteria > Bacilli > Streptococcus)
Genes are placed on KEGG's reference pathway by orthology. The organism may not use every step.
Only part of this genome's gene assignments is listed here.
Class: Metabolism > Metabolism of cofactors and vitamins

## PreQ1 biosynthesis, GTP => 7-Aminomethyl-7-deazaguanine (module M00988, complete in this genome)
Step 1: GTP => Formamidopyrimidine nucleoside triphosphate. GTP + H2O <=> Formamidopyrimidine nucleoside triphosphate (R00428, EC 3.5.4.16). Catalysed by GTP cyclohydrolase IA: folE (AAFQ93_00165).
Step 2: Formamidopyrimidine nucleoside triphosphate => 2,5-Diaminopyrimidine nucleoside triphosphate. Formamidopyrimidine nucleoside triphosphate + H2O <=> 2,5-Diaminopyrimidine nucleoside triphosphate + Formate (R05046, EC 3.5.4.16). Catalysed by GTP cyclohydrolase IA: folE.
Step 3: 2,5-Diaminopyrimidine nucleoside triphosphate <=> 2,5-Diamino-6-(5'-triphosphoryl-3',4'-trihydroxy-2'-oxopentyl)-amino-4-oxopyrimidine (R05048, EC 3.5.4.16). Catalysed by GTP cyclohydrolase IA: folE.
Step 4: 2,5-Diamino-6-(5'-triphosphoryl-3',4'-trihydroxy-2'-oxopentyl)-amino-4-oxopyrimidine => 7,8-Dihydroneopterin 3'-triphosphate. 7,8-Dihydroneopterin 3'-triphosphate + H2O <=> 2,5-Diamino-6-(5'-triphosphoryl-3',4'-trihydroxy-2'-oxopentyl)-amino-4-oxopyrimidine (R04639, EC 3.5.4.16). Catalysed by GTP cyclohydrolase IA: folE.
Step 5: 7,8-Dihydroneopterin 3'-triphosphate => 6-Carboxy-5,6,7,8-tetrahydropterin. 7,8-Dihydroneopterin 3'-triphosphate + H2O <=> 6-Carboxy-5,6,7,8-tetrahydropterin + Acetaldehyde + Triphosphate (R09959, EC 4.1.2.50). Catalysed by 6-pyruvoyltetrahydropterin/6-carboxytetrahydropterin synthase: queD (AAFQ93_03425).
Step 6: 6-Carboxy-5,6,7,8-tetrahydropterin => 7-Carboxy-7-carbaguanine. 6-Carboxy-5,6,7,8-tetrahydropterin <=> 7-Carboxy-7-carbaguanine + Ammonia (R10002, EC 4.3.99.3). Catalysed by 7-carboxy-7-deazaguanine synthase: queE (AAFQ93_03420).
Step 7: 7-Carboxy-7-carbaguanine => 7-Cyano-7-carbaguanine. 2 ATP + Ammonia + 7-Carboxy-7-carbaguanine <=> 2 AMP + 2 Diphosphate + 7-Cyano-7-carbaguanine (R09978, EC 6.3.4.20). Catalysed by 7-cyano-7-deazaguanine synthase: queC (AAFQ93_03430).
Step 8: 7-Cyano-7-carbaguanine => 7-Aminomethyl-7-carbaguanine. 7-Aminomethyl-7-carbaguanine + 2 NADP+ <=> 7-Cyano-7-carbaguanine + 2 NADPH + 2 H+ (R07605, EC 1.7.1.13). Catalysed by 7-cyano-7-deazaguanine reductase: queF (AAFQ93_03415).

## Further reactions
- 6-(Hydroxymethyl)-7,8-dihydropterin => Dihydropteroate. 6-(Hydroxymethyl)-7,8-dihydropterin + 4-Aminobenzoate <=> Dihydropteroate + H2O (R03066, EC 2.5.1.15). Catalysed by dihydropteroate synthase: folP (AAFQ93_00175).
- 6-Hydroxymethyl-7,8-dihydropterin diphosphate => Dihydropteroate. 6-Hydroxymethyl-7,8-dihydropterin diphosphate + 4-Aminobenzoate <=> Diphosphate + Dihydropteroate (R03067, EC 2.5.1.15). Catalysed by dihydropteroate synthase: folP.
- 7,8-Dihydroneopterin 3'-triphosphate => 6-Pyruvoyltetrahydropterin. 7,8-Dihydroneopterin 3'-triphosphate <=> 6-Pyruvoyltetrahydropterin + Triphosphate (R04286, EC 4.2.3.12). Catalysed by 6-pyruvoyltetrahydropterin/6-carboxytetrahydropterin synthase: queD.
- Chorismate => 4-Amino-4-deoxychorismate. Chorismate + L-Glutamine <=> 4-Amino-4-deoxychorismate + L-Glutamate (R01716, EC 2.6.1.85). Catalysed by para-aminobenzoate synthetase / 4-amino-4-deoxychorismate lyase: pabB (AAFQ93_09030).
- 4-Amino-4-deoxychorismate => 4-Aminobenzoate. 4-Amino-4-deoxychorismate <=> 4-Aminobenzoate + Pyruvate (R05553, EC 4.1.3.38). Catalysed by para-aminobenzoate synthetase / 4-amino-4-deoxychorismate lyase: pabB.

## Modules complete in this genome
- PreQ1 biosynthesis, GTP => 7-Aminomethyl-7-deazaguanine (M00988)
